Organism: Desmonostoc muscorum LEGE 12446. Proteins placed by automatic annotation (unreviewed entries).

Member: cytochrome-c oxidase (EC 7.1.1.9). Genes: ctaD (IQ276_13360, A0A8J6ZV70), ctaD (IQ276_25030, A0A8J6ZYE5), ctaD (IQ276_10785, A0A8J6ZZA0)
  4 Fe(II)-[cytochrome c] + O2 + 8 H(+)(in) = 4 Fe(III)-[cytochrome c] + 2 H2O + 4 H(+)(out) [RHEA:11436]

Pathway: oxidative phosphorylation (energy metabolism) in Desmonostoc muscorum LEGE 12446.
